Coenzyme metabolism > chlorophyll metabolism > chlorophyll biosynthesis > magnesium-chelatase complex > component CHLH
Setaria viridis, MapMan bin assignment (PLAZA 5.0)

Identifier: 7.13.1.1.2
Parent bin: Coenzyme metabolism > chlorophyll metabolism > chlorophyll biosynthesis > magnesium-chelatase complex

Genes assigned to this bin (1):
- LOC117863876 (magnesium-chelatase subunit ChlH, chloroplastic)
